# Taurine and hypotaurine metabolism - Mycoplasma miroungigenitalium
KEGG pathway mmir00430
Organism: Mycoplasma miroungigenitalium (Prokaryotes > Bacteria > Mycoplasmatota > Mycoplasma)
Projected from a reference pathway through KEGG orthologs, so not all of it need apply to this organism.
Class: Metabolism > Metabolism of other amino acids

[Phosphate acetyltransferase-acetate kinase pathway, acetyl-CoA => acetate (module M00579, complete in this genome)]
1) Acetyl-CoA <=> Acetyl phosphate. Acetyl-CoA + Orthophosphate <=> CoA + Acetyl phosphate (R00230, EC 2.3.1.8). Catalysed by phosphate acetyltransferase: HLA87_00200, HLA87_02035.
2) Acetyl phosphate <=> Acetate. ATP + Acetate <=> ADP + Acetyl phosphate (R00315, EC 2.7.2.1). Catalysed by acetate kinase: HLA87_00205, HLA87_02030.

[Modules complete in this genome]
Phosphate acetyltransferase-acetate kinase pathway, acetyl-CoA => acetate (M00579)
